A KEGG organism pathway
Organism: Methylorubrum zatmanii (Prokaryotes > Bacteria > Alphaproteobacteria > Methylorubrum)
Derived from the reference map by orthology, which does not show that the pathway is active here.

## Reactions
- 5-Oxopentanoate <=> Glutarate. 5-Oxopentanoate + NAD+ + H2O <=> Glutarate + NADH + H+ (R02401, EC 1.2.1.20). Catalysed by succinate-semialdehyde dehydrogenase / glutarate-semialdehyde dehydrogenase: B2G69_02965, B2G69_13670.
- Crotonoyl-CoA => (S)-3-Hydroxybutanoyl-CoA. (S)-3-Hydroxybutanoyl-CoA <=> Crotonoyl-CoA + H2O (R03026, EC 4.2.1.17). Catalysed by 3-hydroxyacyl-CoA dehydrogenase / enoyl-CoA hydratase / 3-hydroxybutyryl-CoA epimerase: B2G69_23770.
- (S)-3-Hydroxybutanoyl-CoA <=> Acetoacetyl-CoA. (S)-3-Hydroxybutanoyl-CoA + NAD+ <=> Acetoacetyl-CoA + NADH + H+ (R01975, EC 1.1.1.35). Catalysed by 3-hydroxyacyl-CoA dehydrogenase / enoyl-CoA hydratase / 3-hydroxybutyryl-CoA epimerase: B2G69_23770.
- Acetoacetyl-CoA => Acetyl-CoA. 2 Acetyl-CoA <=> CoA + Acetoacetyl-CoA (R00238, EC 2.3.1.9). Catalysed by acetyl-CoA C-acetyltransferase: B2G69_23785, B2G69_24900.
- [Dihydrolipoyllysine-residue succinyltransferase] S-glutaryldihydrolipoyllysine => Glutaryl-CoA. Glutaryl-CoA + Enzyme N6-(dihydrolipoyl)lysine <=> CoA + [Dihydrolipoyllysine-residue succinyltransferase] S-glutaryldihydrolipoyllysine (R02571, EC 2.3.1.61). Catalysed by 2-oxoglutarate dehydrogenase E2 component (dihydrolipoamide succinyltransferase): B2G69_15895.
- Enzyme N6-(dihydrolipoyl)lysine => Enzyme N6-(lipoyl)lysine. Enzyme N6-(dihydrolipoyl)lysine + NAD+ <=> Enzyme N6-(lipoyl)lysine + NADH + H+ (R07618, EC 1.8.1.4). Catalysed by dihydrolipoyl dehydrogenase: B2G69_02315, B2G69_15900, B2G69_21510.
- L-Lysine <=> (3S)-3,6-Diaminohexanoate (R00461, EC 5.4.3.2). Catalysed by lysine 2,3-aminomutase: B2G69_22575.
- D-Lysine <=> 6-Amino-2-oxohexanoate. D-Lysine + 2-Oxo acid <=> 6-Amino-2-oxohexanoate + D-Amino acid (R02851, EC 2.6.1.21). Catalysed by D-alanine transaminase: B2G69_11965.

The pathway described above: Lysine degradation - Methylorubrum zatmanii
KEGG pathway mza00310
Class: Metabolism > Amino acid metabolism
